Disease: Baraitser-Winter syndrome 1
Species: Mus musculus
Database: Rat Genome Database disease ontology annotations
Description: A Baraitser-Winter syndrome that has material basis in heterozygous mutation in the ACTB gene on chromosome 7p22. A subset of patients have a larger deletion of chromosome 7p22 including the ACTB gene and additional variable genes, consistent with a contiguous gene deletion syndrome.
Identifier: DOID:0081112
Synonyms: BRWS1; iris coloboma with ptosis, hypertelorism, and mental retardation
Parent terms: is a autosomal dominant disease; is a Baraitser-Winter syndrome
Evidence codes: ISO sequence orthology

Genes annotated directly (2):
- Actg1 (actin, gamma, cytoplasmic 1): ISO from ClinVar PMID:25741868
- Actb (actin, beta): ISO from OMIM; ISO from ClinVar PMID:10327243; ISO from ClinVar PMID:12325076
